# Glutathione metabolism - Dickeya dianthicola
KEGG pathway ddq00480
Organism: Dickeya dianthicola (Prokaryotes > Bacteria > Enterobacteria > Dickeya)
Genes are placed on KEGG's reference pathway by orthology. The organism may not use every step.
Class: Metabolism > Metabolism of other amino acids

Glutathione biosynthesis, glutamate => glutathione (module M00118, complete in this genome)
(1) L-Glutamate => gamma-L-Glutamyl-L-cysteine. ATP + L-Glutamate + L-Cysteine <=> ADP + Orthophosphate + gamma-L-Glutamyl-L-cysteine (R00894, EC 6.3.2.2). Catalysed by glutamate---cysteine ligase: DDI_3140.
(2) gamma-L-Glutamyl-L-cysteine => Glutathione. ATP + gamma-L-Glutamyl-L-cysteine + Glycine <=> ADP + Orthophosphate + Glutathione (R00497, EC 6.3.2.3). Catalysed by glutathione synthase: DDI_3668.

Further reactions
- 5-Oxoproline => L-Glutamate. ATP + 5-Oxoproline + 2 H2O <=> ADP + Orthophosphate + L-Glutamate (R00251, EC 3.5.2.9). Catalysed by 5-oxoprolinase (ATP-hydrolysing) subunit A: DDI_1052, DDI_3704, DDI_1555; 5-oxoprolinase (ATP-hydrolysing) subunit B: DDI_1050; 5-oxoprolinase (ATP-hydrolysing) subunit C: DDI_1051, DDI_3705.
- NADPH + Glutathione disulfide => NADP+ + Glutathione. 2 Glutathione + NADP+ <=> Glutathione disulfide + NADPH + H+ (R00115, EC 1.8.1.7). Catalysed by glutathione reductase (NADPH): DDI_4321.
- Glutathione => Glutathione disulfide. Hydrogen peroxide + 2 Glutathione <=> Glutathione disulfide + 2 H2O (R00274, EC 1.11.1.9). Catalysed by glutathione peroxidase: DDI_2469.
- Glutathione => Cys-Gly + L-Glutamate. Glutathione + H2O <=> Cys-Gly + L-Glutamate (R00494, EC 3.4.19.13). Catalysed by gamma-glutamyltranspeptidase / glutathione hydrolase: DDI_2646.
- Cys-Gly => Glycine + L-Cysteine. Cys-Gly + H2O <=> L-Cysteine + Glycine (R00899, EC 3.4.11.1, 3.4.11.2, 3.4.11.23, 3.4.13.-). Catalysed by leucyl aminopeptidase: DDI_0169; aminopeptidase N: DDI_2449; dipeptidase D: DDI_3207; PepB aminopeptidase: DDI_2990.
- Glutathione + L-Amino acid => (5-L-Glutamyl)-L-amino acid + Cys-Gly. Glutathione + L-Amino acid <=> Cys-Gly + (5-L-Glutamyl)-L-amino acid (R01262, EC 2.3.2.2). Catalysed by gamma-glutamyltranspeptidase / glutathione hydrolase: DDI_2646.
- RX + Glutathione => R-S-Glutathione. RX + Glutathione <=> Halide + R-S-Glutathione (R03522, EC 2.5.1.18). Catalysed by glutathione S-transferase: DDI_1165, DDI_2231, DDI_2379, DDI_1656, DDI_1531, DDI_1577, DDI_2754.
- R-S-Glutathione => R-S-Cysteinylglycine + L-Glutamate. R-S-Glutathione + H2O <=> R-S-Cysteinylglycine + L-Glutamate (R03916, EC 2.3.2.2). Catalysed by gamma-glutamyltranspeptidase / glutathione hydrolase: DDI_2646.
- R-S-Cysteinylglycine => S-Substituted L-cysteine + Glycine. R-S-Cysteinylglycine + H2O <=> S-Substituted L-cysteine + Glycine (R04951, EC 3.4.11.1, 3.4.11.2, 3.4.11.23, 3.4.13.-). Catalysed by leucyl aminopeptidase: DDI_0169; aminopeptidase N: DDI_2449; dipeptidase D: DDI_3207; PepB aminopeptidase: DDI_2990.
- Glutathione <=> Cys-Gly + 5-Oxoproline (R11861, EC 4.3.2.7). Catalysed by glutathione-specific gamma-glutamylcyclotransferase: DDI_2306.
- Glutathione => Glutathione disulfide. 2 Glutathione + ROOH <=> Glutathione disulfide + H2O + ROH (R12578, EC 1.11.1.27). Catalysed by glutathione-dependent peroxiredoxin: DDI_4041.
- NADP+ => NADPH. Isocitrate + NADP+ <=> 2-Oxoglutarate + CO2 + NADPH + H+ (R00267, EC 1.1.1.42). Catalysed by isocitrate dehydrogenase: DDI_2132.
- NADP+ => NADPH. 6-Phospho-D-gluconate + NADP+ <=> D-Ribulose 5-phosphate + CO2 + NADPH + H+ (R01528, EC 1.1.1.44). Catalysed by 6-phosphogluconate dehydrogenase: DDI_1130.
- NADP+ => NADPH. beta-D-Glucose 6-phosphate + NADP+ <=> D-Glucono-1,5-lactone 6-phosphate + NADPH + H+ (R02736, EC 1.1.1.363, 1.1.1.49). Catalysed by glucose-6-phosphate 1-dehydrogenase: DDI_1835.
- L-Ornithine => Putrescine. L-Ornithine <=> Putrescine + CO2 (R00670, EC 4.1.1.17). Catalysed by ornithine decarboxylase: DDI_0726.
- Putrescine => Spermidine. S-Adenosylmethioninamine + Putrescine <=> 5'-Methylthioadenosine + Spermidine (R01920, EC 2.5.1.16). Catalysed by spermidine synthase: DDI_3107.
- Cadaverine => Aminopropylcadaverine. S-Adenosylmethioninamine + Cadaverine <=> 5'-Methylthioadenosine + Aminopropylcadaverine (R08359, EC 2.5.1.16). Catalysed by spermidine synthase: DDI_3107.

Compounds on the reference map, across all species
NADPH; NADP+; Acetyl-CoA; L-Glutamate; Glycine; Glutathione; Ascorbate; L-Ornithine; L-Cysteine; Glutathione disulfide; Putrescine; L-Amino acid; Spermidine; gamma-L-Glutamyl-L-cysteine; Spermine; RX; Cys-Gly; Cadaverine; 5-Oxoproline; Trypanothione; R-S-Glutathione; Trypanothione disulfide; Bis-gamma-glutamylcystine; (5-L-Glutamyl)-L-amino acid; Dehydroascorbate; S-Substituted L-cysteine; S-Substituted N-acetyl-L-cysteine; R-S-Cysteinylglycine; Glutathionylspermidine; Glutathionylspermine; Bis(glutathionyl)spermine; Bis(glutathionyl)spermine disulfide; Aminopropylcadaverine; Glutathionylaminopropylcadaverine; Homotrypanothione; Homotrypanothione disulfide; Tryparedoxin; Tryparedoxin disulfide

Modules complete in this genome
- Glutathione biosynthesis, glutamate => glutathione (M00118)

Related pathways
- Arginine biosynthesis; Alanine, aspartate and glutamate metabolism; Cysteine and methionine metabolism; Taurine and hypotaurine metabolism; Cyanoamino acid metabolism
